# Streptomyces aureoverticillatus HN6

Carbohydrate-active enzymes of this genome, by CAZy family (locus or protein name [GenBank protein]).
Taxonomy ID: 66871
Lineage: cellular organisms; Bacteria; Bacillati; Actinomycetota; Actinomycetes; Kitasatosporales; Streptomycetaceae; Streptomyces
Glycoside Hydrolases (GH) in 145 proteins; GlycosylTransferases (GT) in 71 proteins; Polysaccharide Lyases (PL) in 6 proteins; Carbohydrate Esterases (CE) in 10 proteins; Auxiliary Activitys (AA) in 3 proteins; Carbohydrate-Binding Modules (CBM) in 47 proteins

GH1
  G3H79_24020 [QIB45683.1]
  G3H79_25310 [QIB45900.1]
  G3H79_35990 [QIB47680.1]
GH2
  G3H79_07145 [QIB42874.1]
  G3H79_03580 [QIB42298.1]
GH3
  G3H79_11665 [QIB43650.1]
  G3H79_00895 [QIB41847.1]
  G3H79_24225 [QIB45718.1]
  G3H79_03880 [QIB42340.1]
  G3H79_05225 [QIB42569.1]
  G3H79_37060 [QIB47846.1]
  G3H79_32285 [QIB47069.1]
GH4
  G3H79_24585 [QIB45774.1]
  G3H79_05095 [QIB42546.1]
GH5
  G3H79_00780 [QIB41835.1]
  G3H79_03480 [QIB42281.1]
  G3H79_38970 [QIB48175.1]
GH6
  G3H79_10920 [QIB43515.1]
  G3H79_23610 [QIB45614.1]
  G3H79_28310 [QIB49180.1]
  G3H79_33290 (fragment) [QIB49292.1]
GH9
  G3H79_37085 [QIB47851.1]
GH10
  G3H79_37055 [QIB47845.1]
GH10+CBM2
  G3H79_39905 [QIB48333.1]
GH12
  G3H79_39915 [QIB48335.1]
  G3H79_37630 [QIB47938.1]
GH13
  G3H79_07390 [QIB42916.1]
  G3H79_10605 (TreS) [QIB43459.1]
  G3H79_02875 [QIB42173.1]
  G3H79_07360 (TreY) [QIB42911.1]
  G3H79_07385 (TreS) [QIB42915.1]
  G3H79_10600 [QIB43458.1]
  G3H79_26880 [QIB46145.1]
  G3H79_33260 [QIB47235.1]
  G3H79_33270 [QIB47236.1]
GH15
  G3H79_29605 [QIB49206.1]
GH16
  G3H79_01040 [QIB41868.1]
  G3H79_10695 [QIB43472.1]
  G3H79_33710 [QIB47307.1]
GH16+CBM13
  G3H79_02840 [QIB48517.1]
GH18
  G3H79_01635 [QIB41970.1]
  G3H79_05480 [QIB42607.1]
  G3H79_12730 [QIB43829.1]
  G3H79_09435 [QIB43253.1]
  G3H79_03130 [QIB42217.1]
  G3H79_31625 [QIB46961.1]
  G3H79_36890 [QIB47825.1]
  G3H79_36050 [QIB47692.1]
GH18+CBM5
  G3H79_31505 [QIB46942.1]
GH19
  G3H79_01020 [QIB41865.1]
GH20
  G3H79_13575 [QIB43961.1]
  G3H79_27090 [QIB46181.1]
  G3H79_03530 [QIB42289.1]
  G3H79_24105 [QIB45696.1]
  G3H79_23025 [QIB45516.1]
GH23
  G3H79_19665 [QIB48958.1]
GH25
  G3H79_11405 [QIB43604.1]
  G3H79_10485 [QIB43439.1]
  G3H79_29180 [QIB46553.1]
GH27+CBM51
  G3H79_33965 [QIB49320.1]
  G3H79_00785 [QIB48456.1]
GH28
  G3H79_09350 [QIB43239.1]
  G3H79_05470 [QIB42605.1]
GH29
  G3H79_03525 [QIB42288.1]
  G3H79_03535 [QIB42290.1]
  G3H79_06550 [QIB42777.1]
GH30
  G3H79_37225 [QIB47874.1]
GH31
  G3H79_31875 [QIB47004.1]
  G3H79_33295 (fragment) [QIB47239.1]
GH33
  G3H79_26715 [QIB46120.1]
  G3H79_25350 [QIB45906.1]
  G3H79_05420 [QIB42598.1]
GH35
  G3H79_28120 [QIB49176.1]
GH36
  G3H79_04550 [QIB42452.1]
GH38
  G3H79_07090 [QIB42864.1]
  G3H79_03475 [QIB42280.1]
GH39
  G3H79_01335 [QIB41914.1]
  G3H79_10725 [QIB43478.1]
  G3H79_29960 [QIB46676.1]
GH42
  G3H79_25385 [QIB45910.1]
  G3H79_37220 [QIB47873.1]
GH43
  G3H79_00730 [QIB41826.1]
GH46
  G3H79_06570 [QIB42781.1]
GH55
  G3H79_38495 [QIB48088.1]
GH63
  G3H79_38535 [QIB49424.1]
GH64
  G3H79_04865 [QIB42507.1]
GH65
  G3H79_01540 [QIB41952.1]
  G3H79_34845 [QIB47492.1]
  G3H79_39230 [QIB48222.1]
GH65+CBM32
  G3H79_12425 [QIB43779.1]
GH76
  G3H79_02845 [QIB48518.1]
GH77
  G3H79_24625 (MalQ) [QIB45782.1]
GH78
  G3H79_39590 [QIB48278.1]
GH84
  G3H79_05125 [QIB42551.1]
GH87
  G3H79_04360 [QIB42423.1]
GH87+CBM32
  G3H79_02880 [QIB42174.1]
GH89
  G3H79_06560 [QIB42779.1]
GH89+CBM108
  G3H79_26930 [QIB46154.1]
GH92
  G3H79_03575 [QIB42297.1]
GH95
  G3H79_07120 [QIB42870.1]
  G3H79_33880 [QIB47332.1]
  G3H79_35135 [QIB49350.1]
GH99
  G3H79_04355 [QIB42422.1]
GH101
  G3H79_28095 [QIB46359.1]
GH105
  G3H79_01015 [QIB41864.1]
  G3H79_05490 [QIB48581.1]
GH109
  G3H79_02080 [QIB42050.1]
GH114
  G3H79_20150 [QIB45036.1]
  G3H79_23690 [QIB45628.1]
GH135
  G3H79_07765 [QIB42977.1]
GH154
  G3H79_04495 [QIB42445.1]
GH176
  G3H79_25530 [QIB45934.1]
  G3H79_08590 [QIB48678.1]
GH178
  G3H79_26340 [QIB46060.1]
GH184
  G3H79_12205 [QIB48752.1]
GHnc
  G3H79_26275 (fragment) [QIB46050.1]
  G3H79_28220 [QIB46380.1]
  G3H79_11990 [QIB43707.1]
  G3H79_12625 [QIB43813.1]
  G3H79_18155 [QIB48917.1]
  G3H79_29435 [QIB46593.1]
  G3H79_08165 [QIB48667.1]
  G3H79_40920 [QIB49579.1]
  G3H79_01245 [QIB41902.1]
GHnc+CBM50
  G3H79_03630 [QIB42304.1]
  G3H79_21980 [QIB45339.1]
  G3H79_21985 [QIB45340.1]
  G3H79_29715 [QIB49210.1]
  G3H79_29720 [QIB46639.1]
GT1
  G3H79_07305 (MgT) [QIB42902.1]
  G3H79_01930 [QIB42022.1]
  G3H79_00675 [QIB41817.1]
  G3H79_39720 [QIB48301.1]
  G3H79_01950 [QIB48488.1]
  G3H79_35740 [QIB47633.1]
GT2
  G3H79_22720 [QIB45464.1]
  G3H79_22795 [QIB45476.1]
  G3H79_22780 [QIB45474.1]
  G3H79_06950 [QIB42844.1]
  G3H79_24905 [QIB45829.1]
  G3H79_16780 [QIB44492.1]
  G3H79_06855 [QIB42826.1]
  G3H79_13505 [QIB43951.1]
  G3H79_22790 [QIB45475.1]
  G3H79_03860 [QIB42336.1]
  G3H79_16925 [QIB44512.1]
  G3H79_06765 [QIB42813.1]
  G3H79_23620 [QIB45616.1]
  G3H79_25825 [QIB45975.1]
  G3H79_31665 [QIB46968.1]
  G3H79_32385 [QIB47083.1]
  G3H79_10935 [QIB48729.1]
  G3H79_18915 [QIB48938.1]
  G3H79_22695 [QIB49034.1]
  G3H79_34185 [QIB47382.1]
  G3H79_22325 [QIB49025.1]
  G3H79_29980 [QIB46678.1]
GT4
  G3H79_06930 [QIB42840.1]
  G3H79_13465 [QIB43946.1]
  G3H79_27400 [QIB46233.1]
  G3H79_06890 [QIB42833.1]
  G3H79_18115 [QIB44713.1]
  G3H79_03615 (GlgA) [QIB42302.1]
  G3H79_18140 [QIB44715.1]
  G3H79_25895 [QIB45987.1]
  G3H79_22800 [QIB45477.1]
  G3H79_12005 [QIB43709.1]
  G3H79_31720 [QIB46979.1]
  G3H79_31725 [QIB49252.1]
  G3H79_29750 [QIB46643.1]
  G3H79_29595 [QIB46619.1]
  G3H79_26330 [QIB49131.1]
  G3H79_31125 [QIB46876.1]
  G3H79_20020 (MshA) [QIB48968.1]
GT8
  G3H79_06755 (fragment) [QIB42811.1]
GT20
  G3H79_20270 [QIB45056.1]
GT28
  G3H79_27665 (MurG) [QIB46284.1]
  G3H79_10875 [QIB43507.1]
GT35
  G3H79_10580 [QIB43454.1]
GT39
  G3H79_21715 [QIB45297.1]
GT51
  G3H79_12585 [QIB43807.1]
  G3H79_18385 [QIB44756.1]
  G3H79_16665 [QIB44472.1]
  G3H79_21250 [QIB49001.1]
  G3H79_23335 [QIB49047.1]
GT81
  G3H79_20275 [QIB45057.1]
GT87
  G3H79_10305 [QIB43407.1]
  G3H79_25105 [QIB45862.1]
GT89
  G3H79_24465 [QIB45756.1]
GT119
  G3H79_27660 (FtsW) [QIB46283.1]
  G3H79_24975 (RodA) [QIB45841.1]
  G3H79_17975 [QIB44686.1]
  G3H79_11325 [QIB43590.1]
GTnc
  G3H79_13215 [QIB43911.1]
  G3H79_22505 [QIB45429.1]
  G3H79_26550 [QIB46094.1]
  G3H79_22725 [QIB45465.1]
  G3H79_06780 [QIB42815.1]
  G3H79_04630 [QIB48558.1]
PL8
  G3H79_01710 [QIB41984.1]
  G3H79_33140 [QIB47213.1]
PL12
  G3H79_06905 [QIB42835.1]
PL31
  G3H79_28255 [QIB49179.1]
PL38
  G3H79_31490 [QIB46939.1]
PLnc
  G3H79_20030 [QIB45016.1]
CE1
  G3H79_03930 [QIB42349.1]
CE4
  G3H79_03325 [QIB42252.1]
  G3H79_17320 [QIB44578.1]
  G3H79_07015 [QIB48630.1]
CE4+GT2
  G3H79_22905 [QIB45494.1]
CE7
  G3H79_03635 [QIB42305.1]
CE9
  G3H79_20245 (NagA) [QIB45052.1]
CE14
  G3H79_12270 (MshB) [QIB43751.1]
  G3H79_12970 (McA) [QIB43869.1]
  G3H79_37935 [QIB47993.1]
AA10
  G3H79_23650 [QIB45620.1]
  G3H79_02495 [QIB42114.1]
  G3H79_29905 [QIB46666.1]
CBM2+GH18
  G3H79_24015 [QIB45682.1]
  G3H79_11115 [QIB43552.1]
  G3H79_13275 [QIB43918.1]
CBM6
  G3H79_04450 [QIB42439.1]
  G3H79_04350 [QIB42421.1]
  G3H79_35225 [QIB47552.1]
  G3H79_39050 [QIB48190.1]
  G3H79_05335 [QIB48575.1]
CBM12
  G3H79_10555 [QIB48722.1]
CBM13
  G3H79_00740 [QIB41828.1]
  G3H79_12555 [QIB43802.1]
  G3H79_21155 [QIB45203.1]
  G3H79_36885 [QIB47824.1]
  G3H79_33955 [QIB47343.1]
  G3H79_38700 [QIB48127.1]
  G3H79_35115 [QIB47538.1]
CBM13+GH18
  G3H79_36655 [QIB47789.1]
CBM13+GH62
  G3H79_37090 [QIB47852.1]
CBM16+GH18
  G3H79_36870 [QIB49385.1]
CBM32+GH29
  G3H79_09345 [QIB43238.1]
CBM35
  G3H79_20235 [QIB45050.1]
  G3H79_00870 [QIB48459.1]
CBM48+GH13
  G3H79_10545 (GlgX) [QIB43449.1]
  G3H79_10615 (GlgB) [QIB43461.1]
  G3H79_07405 (GlgX) [QIB42918.1]
  G3H79_07350 (GlgX) [QIB42910.1]
  G3H79_07375 (GlgB) [QIB48642.1]
  G3H79_33275 (PulA) [QIB47237.1]
  G3H79_07415 (TreZ) [QIB48644.1]
CBM50
  G3H79_34775 [QIB47480.1]
  G3H79_41035 [QIB49554.1]
CBM50+GHnc
  G3H79_38900 [QIB48162.1]
CBM108
  G3H79_00985 [QIB41859.1]
CBMnc+GH92
  G3H79_07895 [QIB48656.1]